Threonine biosynthesis in Conchiformibius steedae DSM 2580

Genome GCF_014054725.1 (Betaproteobacteria); 2 of 3 orthologous groups present.

- SrkA, Homoserine kinase (COG2334; EC 2.7.1.39): H3L98_RS07370 (WP_027021441.1, 306 aa)
  L-homoserine + ATP = O-phospho-L-homoserine + ADP + H(+)
- ThrC, Threonine synthase (COG0498; EC 4.2.3.1): H3L98_RS06180 (WP_027021229.1, 469 aa)
  O-phospho-L-homoserine + H2O = L-threonine + phosphate
Not found in this genome: ThrB (COG0083)
